L-rhamnose degradation in Catenovulum maritimum

Class: Carbohydrate degradation. Proteins placed by automatic annotation (unreviewed entries).

Sub-pathway: glycerone phosphate from L-rhamnose
Step 1 of 3: L-rhamnose isomerase (EC 5.3.1.14). Genes: rhaA (XM47_02030, A0A0J8GVW7)
  L-rhamnopyranose = L-rhamnulose [RHEA:23160]
